Methylamine degradation in Nocardioides zeae

Class: One-carbon metabolism. Proteins placed by automatic annotation (unreviewed entries).

Other members. Genes: G3T38_19190 (A0A6P0HTV6)
